KBase model GCF_000219105.1: Streptomycin biosynthesis
Organism: Corallococcus macrosporus
6 reactions and 7 genes.
The model file names no subsystems; reactions are grouped by the subsystem or pathway that their identifiers have in BiGG, VMH, KEGG or MetaCyc, so a group may be only a fragment of its pathway.

1. dTTP:alpha-D-glucose-1-phosphate thymidylyltransferase (rxn01675_c0), EC 2.7.7.24
   Glucose-1-phosphate + TTP <=> PPi + dTDPglucose  (cytosol)
   Genes: LILAB_RS30480

2. dTDPglucose 4,6-hydro-lyase (rxn01997_c0), EC 4.2.1.46
   dTDPglucose => H2O + dTDP-4-oxo-6-deoxy-D-glucose  (cytosol)
   Genes: LILAB_RS30490

3. dTDP-4-dehydro-6-deoxy-D-glucose 3,5-epimerase (rxn02000_c0), EC 5.1.3.13
   dTDP-4-oxo-6-deoxy-D-glucose <=> dTDP-4-oxo-L-rhamnose  (cytosol)
   Genes: LILAB_RS30475

4. dTDP-6-deoxy-L-mannose:NADP+ 4-oxidoreductase (rxn02003_c0), EC 1.1.1.133
   NADP + dTDP-rhamnose <=> NADPH + H+ + dTDP-4-oxo-L-rhamnose  (cytosol)
   Genes: LILAB_RS30485

5. 1D-myo-Inositol 3-phosphate phosphohydrolase (rxn00883_c0), EC 3.1.3.25
   H2O + Inositol 3-phosphate => Phosphate + L-Inositol  (cytosol)
   Genes: LILAB_RS17035

6. ATP:D-glucose 6-phosphotransferase (rxn00216_c0), EC 2.7.1.1, 2.7.1.2
   ATP + D-Glucose <=> ADP + H+ + D-glucose-6-phosphate  (cytosol)
   Genes: LILAB_RS03410 and LILAB_RS13780

Genes: LILAB_RS30475, LILAB_RS30490, LILAB_RS30480, LILAB_RS17035, LILAB_RS03410, LILAB_RS13780, LILAB_RS30485